One subsystem of AGORA2 Escherichia albertii EC06 170, a genome-scale metabolic model of Escherichia albertii EC06 170, version 2.01: 13 reactions and 8 genes.

reaction | equation | compartment | EC | gene rule | PMID
Cobinamide adenyltransferase | ATP + Cobinamide + H+ ⇌ Adenosyl cobinamide + triphosphate(5-) | cytosol | 2.5.1.17 | Escherichia_albertii_EC06_170__.RAST.CDS.1347 | -
Adenosyl cobinamide kinase | Adenosyl cobinamide + ATP → Adenosyl cobinamide phosphate + ADP + H+ | cytosol | 2.7.1.156 | Escherichia_albertii_EC06_170__.RAST.CDS.1696 | -
Adenosyl cobinamide phosphate guanyltransferase | Adenosyl cobinamide phosphate + GTP + H+ → Adenosine-GDP-cobinamide + Diphosphate | cytosol | 2.7.1.156 | Escherichia_albertii_EC06_170__.RAST.CDS.1696 | -
Adenosylcobalamin 5-phosphate synthase | Adenosine-GDP-cobinamide + N1-(alpha-D-ribosyl)-5,6-dimethylbenzimidazole → Adenosylcobalamin + GMP + H+ | cytosol | 3.1.3.73 | Escherichia_albertii_EC06_170__.RAST.CDS.2024 | -
Adenosyl cobinamide kinase (GTP) | Adenosyl cobinamide + GTP → Adenosyl cobinamide phosphate + GDP + H+ | cytosol | 2.7.1.156 | Escherichia_albertii_EC06_170__.RAST.CDS.1696 | -
NADH cobIIalamin oxidoreductase | 2 Cob(I)alamin + H+ + NAD+ ⇌ 2 Cob(II)alamin + NADH | cytosol | 1.16.1.4 | Escherichia_albertii_EC06_170__.RAST.CDS.2044 | -
Oxygen Independent coproporphyrinogen-III oxidase | 2 S-Adenosyl-L-methionine + Coproporphyrinogen III → 2 CO2 + 2 5-Deoxyadenosine + 2 L-methionine + Protoporphyrinogen IX | cytosol | 1.3.99.22 | Escherichia_albertii_EC06_170__.RAST.CDS.3919 | -
protoporphyrinogen oxidase (anaerobic) | 3 Fumarate + Protoporphyrinogen IX → Protoporphyrin + 3 Succinate | cytosol | 1.3.3.4 | Escherichia_albertii_EC06_170__.RAST.CDS.3906 | -
cob(I)yrinic acid a,c-diamide adenosyltransferase | ATP + Cob(I)yrinate a,c diamide + H+ → Adenosyl cobyrinate diamide + triphosphate(5-) | cytosol | 2.5.1.17 | Escherichia_albertii_EC06_170__.RAST.CDS.1347 | -
alpha-ribazole 5-phosphate phosphatase | N1-(5-Phospho-alpha-D-ribosyl)-5,6-dimethylbenzimidazole + H2O → phosphate + N1-(alpha-D-ribosyl)-5,6-dimethylbenzimidazole | cytosol | 3.1.3.- | Escherichia_albertii_EC06_170__.RAST.CDS.616 | -
sirohydrochlorin ferrochelatase | Fe2+ + sirohydrochlorin → 3 H+ + Siroheme | cytosol | 2.1.1.107, 1.3.1.76, 4.99.1.4 | Escherichia_albertii_EC06_170__.RAST.CDS.3396 | -
S adenosyl L methionine uroporphyrinogen III C methyltransferase | S-Adenosyl-L-methionine + Uroporphyrinogen III ⇌ S-Adenosyl-L-homocysteine + H+ + Precorrin 1 | cytosol | - | Escherichia_albertii_EC06_170__.RAST.CDS.3396 | -
S adenosyl L methionine precorrin 1 C methyltransferase | S-Adenosyl-L-methionine + Precorrin 1 ⇌ S-Adenosyl-L-homocysteine + dihydrosirohydrochlorin | cytosol | - | Escherichia_albertii_EC06_170__.RAST.CDS.3396 | -

Genes: Escherichia_albertii_EC06_170__.RAST.CDS.1696, Escherichia_albertii_EC06_170__.RAST.CDS.2024, Escherichia_albertii_EC06_170__.RAST.CDS.1347, Escherichia_albertii_EC06_170__.RAST.CDS.2044, Escherichia_albertii_EC06_170__.RAST.CDS.3919, Escherichia_albertii_EC06_170__.RAST.CDS.3396, Escherichia_albertii_EC06_170__.RAST.CDS.3906, Escherichia_albertii_EC06_170__.RAST.CDS.616

Subsystem: Vitamin B12 metabolism